EMBL GEMs Magnetospirillum caucaseum SO 1: Aromatic Compounds Degradation, B Ketoadipate pathway
Organism: Magnetospirillum caucaseum SO 1
8 reactions and 3 genes.
The model file names no subsystems; reactions are grouped by the subsystem or pathway that their identifiers have in BiGG, VMH, KEGG or MetaCyc, so a group may be only a fragment of its pathway.

1. 4 hydroxybenzoate NADPHoxygen oxidoreductase  3 hydroxylating (4HBHYOX), EC 1.14.13.33
   4-Hydroxybenzoate + H+ + Nicotinamide adenine dinucleotide phosphate - reduced + O2 -> H2O + Nicotinamide adenine dinucleotide phosphate + 3,4-Dihydroxybenzoate  (cytosol)
   Genes: WP_008613678.1

2. Protocatechuate 3 4 dioxygenase (PCADYOX), EC 1.13.11.3
   O2 + 3,4-Dihydroxybenzoate -> 2 H+ + Cis,cis-Butadiene-1,2,4-tricarboxylate  (cytosol)

3. MUCCY kt (MUCCY_kt), EC 5.5.1.2
   H+ + Cis,cis-Butadiene-1,2,4-tricarboxylate -> 4-Carboxymuconolactone  (cytosol)

4. 4CMLCL kt (4CMLCL_kt), EC 4.1.1.44
   H+ + 4-Carboxymuconolactone -> CO2 + 5-Oxo-4,5-dihydrofuran-2-acetate  (cytosol)

5. 3-oxoadipate enol-lactone hydrolase (OXOAEL), EC 3.1.1.24
   H2O + 5-Oxo-4,5-dihydrofuran-2-acetate -> H+ + 3-Oxoadipate  (cytosol)
   Genes: WP_008614326.1

6. 3-oxoadipate CoA-transferase (3OADPCOAT), EC 2.8.3.6
   Succinyl-CoA + 3-Oxoadipate -> 3-Oxoadipyl-CoA + Succinate  (cytosol)

7. Feruloyl coenzyme A synthetase  AMP forming (FERULCOAS), EC 6.2.1.34
   ATP + Coenzyme A + Ferulate -> AMP + Diphosphate + Feruloyl-CoA  (cytosol)
   Genes: WP_008614938.1

8. Enoyl coa hydratasealdolase (FCOAHA), EC 4.1.2.41
   H2O + Feruloyl-CoA -> Acetyl-CoA + Vanillin  (cytosol)